Organism: Simiduia agarivorans SA1 DSM 21679, genome GCF_000305785.2 (Gammaproteobacteria); 8 of 11 orthologous groups of one pathway present.

- Gdh, Glucose 1-dehydrogenase (COG1063; EC 1.1.1.47): M5M_RS06510 (WP_015046683.1, 341 aa), M5M_RS16660 (WP_015048676.1, 341 aa)
  (1) D-glucose + NADP(+) = D-glucono-1,5-lactone + NADPH + H(+). (2) D-glucose + NAD(+) = D-glucono-1,5-lactone + NADH + H(+)
- Gld, Glucose 1-dehydrogenase (COG2303; EC 1.1.5.9): M5M_RS11035 (WP_015047574.1, 544 aa)
  a quinone + D-glucose = D-glucono-1,5-lactone + a quinol
- Gnl, Gluconolactonase (COG3386; EC 3.1.1.17): M5M_RS02415 (WP_015045875.1, 362 aa), M5M_RS11450 (WP_015047659.1, 294 aa), M5M_RS16685 (WP_029879213.1, 298 aa), M5M_RS16710 (WP_162141138.1, 324 aa)
  D-glucono-1,5-lactone + H2O = D-gluconate + H(+)
- GntK, Gluconate kinase (COG3265; EC 2.7.1.12): M5M_RS04005 (WP_015046188.1, 163 aa)
  D-gluconate + ATP = 6-phospho-D-gluconate + ADP + H(+)
- GntF, Gluconate kinase (COG1070; EC 2.7.1.12): M5M_RS16330 (WP_015048609.1, 472 aa)
  D-gluconate + ATP = 6-phospho-D-gluconate + ADP + H(+)
- Gad, Gluconate dehydratase (COG4948; EC 4.2.1.39): M5M_RS07570 (WP_015046892.1, 364 aa), M5M_RS16645 (WP_015048673.1, 384 aa), M5M_RS16655 (WP_015048675.1, 379 aa)
  D-gluconate = 2-dehydro-3-deoxy-D-gluconate + H2O
- CutA, Glyceraldehyde dehydrogenase large chain (COG1529; EC 1.2.99.8): M5M_RS18905 (WP_015049122.1, 734 aa)
  D-glyceraldehyde + A + H2O = (R)-glycerate + AH2 + H(+)
- CutC, Glyceraldehyde dehydrogenase small chain (COG2080; EC 1.2.99.8): M5M_RS18900 (WP_015049121.1, 166 aa)
  D-glyceraldehyde + A + H2O = (R)-glycerate + AH2 + H(+)
Not found in this genome: CutB (COG1319), GckA (COG2379), GarK (COG1929)

Pathway or system: Non-phosphorylated Entner-Doudoroff pathway.
